# evm.TU.supercontig_21.176 targets

Organism: Carica papaya
Source: PlantRegMap
Method: promoter scan with the factor's binding motif, no further support

Genes with the motif in their promoter (789):
evm.TU.supercontig_40.88, evm.TU.supercontig_20.57, evm.TU.supercontig_215.11, evm.TU.supercontig_20.34, evm.TU.supercontig_76.16, evm.TU.supercontig_9.116, evm.TU.supercontig_174.7, evm.TU.contig_31349, evm.TU.supercontig_42.184, evm.TU.supercontig_37.77, evm.TU.supercontig_3.19, evm.TU.supercontig_75.63, evm.TU.supercontig_27.212, gevm.TU.contig_30628.2, evm.TU.supercontig_104.105, gevm.TU.contig_35589.2, evm.TU.supercontig_1379.5, gevm.TU.contig_30743.2, evm.TU.supercontig_81.54, evm.TU.supercontig_34.92, evm.TU.contig_44539, gevm.TU.contig_29044.2, evm.TU.supercontig_33.21, evm.TU.supercontig_43.77, evm.TU.supercontig_190.6,
evm.TU.supercontig_55.139, evm.TU.supercontig_16.161, evm.TU.supercontig_11.129, evm.TU.supercontig_10.36, evm.TU.supercontig_163.32, evm.TU.supercontig_16.55, evm.TU.supercontig_106.74, evm.TU.supercontig_9.250, evm.TU.supercontig_11.64, evm.TU.supercontig_11.60, evm.TU.supercontig_5.62, evm.TU.supercontig_80.96, evm.TU.supercontig_192.7, evm.TU.supercontig_9.2, evm.TU.supercontig_624.1, evm.TU.supercontig_149.2, evm.TU.supercontig_90.63, evm.TU.supercontig_116.31, evm.TU.supercontig_42.166, evm.TU.supercontig_60.53, evm.TU.supercontig_318.4, gevm.TU.contig_35589.1, evm.TU.supercontig_37.31, evm.TU.contig_40033, evm.TU.supercontig_85.113,
evm.TU.supercontig_9.172, evm.TU.supercontig_22.24, evm.TU.supercontig_1.41, evm.TU.supercontig_970.1, evm.TU.supercontig_2.366, evm.TU.supercontig_7.221, evm.TU.supercontig_26.271, evm.TU.supercontig_1205.1, evm.TU.supercontig_1.87, evm.TU.supercontig_5.89, evm.TU.supercontig_137.33, evm.TU.supercontig_106.48, evm.TU.supercontig_127.32, evm.TU.supercontig_127.1, evm.TU.supercontig_46.88, evm.TU.supercontig_4189.1, evm.TU.contig_27813, evm.TU.supercontig_119.97, evm.TU.supercontig_137.6, evm.TU.supercontig_227.5, evm.TU.supercontig_28.85, evm.TU.supercontig_83.19, evm.TU.supercontig_62.112, evm.TU.supercontig_26.160, evm.TU.supercontig_179.25,
evm.TU.supercontig_158.8, evm.TU.supercontig_40.40, evm.TU.contig_41810, evm.TU.supercontig_43.152, gevm.TU.contig_32118.2, evm.TU.supercontig_33.136, evm.TU.supercontig_96.35, evm.TU.supercontig_5.126, evm.TU.supercontig_70.45, evm.TU.supercontig_15.136, evm.TU.supercontig_51.19, evm.TU.supercontig_23.159, evm.TU.supercontig_4.177, evm.TU.supercontig_36.68, evm.TU.supercontig_18.197, evm.TU.supercontig_3.21, evm.TU.supercontig_55.155, evm.TU.supercontig_46.102, evm.TU.supercontig_103.41, evm.TU.supercontig_116.55, evm.TU.supercontig_107.69, evm.TU.supercontig_172.17, evm.TU.supercontig_40.72, evm.TU.supercontig_264.8, evm.TU.supercontig_78.72,
evm.TU.supercontig_61.39, evm.TU.supercontig_5.64, evm.TU.supercontig_2.384, evm.TU.supercontig_5.219, evm.TU.supercontig_33.173, evm.TU.supercontig_139.51, evm.TU.supercontig_178.27, evm.TU.supercontig_24.83, evm.TU.supercontig_26.131, evm.TU.contig_34370, evm.TU.supercontig_151.49, evm.TU.supercontig_92.46, evm.TU.supercontig_252.18, evm.TU.supercontig_24.14, evm.TU.supercontig_1516.1, evm.TU.supercontig_171.6, evm.TU.supercontig_130.49, evm.TU.supercontig_173.8, evm.TU.contig_43986, evm.TU.supercontig_52.93, evm.TU.supercontig_26.38, evm.TU.supercontig_27.15, evm.TU.supercontig_114.34, evm.TU.supercontig_3186.1, evm.TU.supercontig_157.11,
evm.TU.supercontig_110.42, evm.TU.supercontig_35.12, gevm.TU.contig_34934.2, evm.TU.supercontig_46.85, evm.TU.supercontig_29.40, evm.TU.supercontig_69.21, evm.TU.supercontig_3.503, evm.TU.supercontig_198.40, evm.TU.supercontig_286.4, evm.TU.supercontig_13.154, evm.TU.supercontig_3.421, evm.TU.supercontig_129.5, evm.TU.supercontig_17.109, evm.TU.supercontig_563.3, evm.TU.supercontig_33.108, evm.TU.supercontig_49.49, evm.TU.supercontig_190.12, evm.TU.supercontig_46.161, evm.TU.supercontig_1295.1, evm.TU.supercontig_7.104, evm.TU.contig_33684, evm.TU.supercontig_3383.1, evm.TU.supercontig_74.46, evm.TU.supercontig_200.16, evm.TU.supercontig_49.2,
evm.TU.supercontig_127.21, evm.TU.supercontig_190.16, evm.TU.supercontig_208.4, evm.TU.supercontig_45.22, evm.TU.supercontig_1741.1, evm.TU.supercontig_17.239, evm.TU.supercontig_1.181, evm.TU.supercontig_119.71, evm.TU.supercontig_45.55, evm.TU.supercontig_107.60, evm.TU.supercontig_5.110, evm.TU.supercontig_48.93, evm.TU.supercontig_48.57, evm.TU.supercontig_70.57, evm.TU.supercontig_12.296, evm.TU.supercontig_700.2, evm.TU.supercontig_8.268, evm.TU.supercontig_25.79, evm.TU.supercontig_2.75, evm.TU.supercontig_39.122, evm.TU.contig_33990, evm.TU.supercontig_34.62, evm.TU.supercontig_15.115, evm.TU.supercontig_56.33, evm.TU.contig_27094,
evm.TU.supercontig_109.11, evm.TU.supercontig_6104.1, evm.TU.supercontig_1197.2, evm.TU.supercontig_96.42, evm.TU.supercontig_84.78, evm.TU.supercontig_175.7, gevm.TU.contig_24967.2, evm.TU.contig_41395, evm.TU.supercontig_40.74, evm.TU.supercontig_39.115, evm.TU.supercontig_85.4, evm.TU.contig_36542, evm.TU.supercontig_21.103, evm.TU.supercontig_15.55, evm.TU.supercontig_53.144, evm.TU.supercontig_35.20, evm.TU.supercontig_48.133, evm.TU.contig_36087, evm.TU.supercontig_65.52, evm.TU.supercontig_97.71, evm.TU.supercontig_22.33, evm.TU.supercontig_14.84, evm.TU.supercontig_36.81, evm.TU.supercontig_198.36, evm.TU.supercontig_69.37,
evm.TU.supercontig_86.77, evm.TU.supercontig_68.19, evm.TU.supercontig_39.118, evm.TU.supercontig_23.4, evm.TU.supercontig_80.112, evm.TU.supercontig_1639.2, evm.TU.supercontig_8.222, evm.TU.contig_30593, evm.TU.supercontig_3.398, evm.TU.supercontig_10.200, evm.TU.supercontig_29.21, evm.TU.supercontig_92.93, evm.TU.supercontig_85.131, evm.TU.supercontig_55.74, evm.TU.supercontig_1479.1, evm.TU.supercontig_43.85, evm.TU.supercontig_42.45, evm.TU.supercontig_108.29, evm.TU.supercontig_112.91, evm.TU.supercontig_107.112, evm.TU.supercontig_113.35, evm.TU.supercontig_1.315, evm.TU.supercontig_56.104, evm.TU.supercontig_205.29, evm.TU.supercontig_200.28,
evm.TU.supercontig_3.381, evm.TU.supercontig_85.72, evm.TU.supercontig_249.17, evm.TU.contig_46939, evm.TU.supercontig_48.38, evm.TU.supercontig_2.434, evm.TU.supercontig_120.28, evm.TU.contig_29211, evm.TU.supercontig_2.321, evm.TU.supercontig_86.48, evm.TU.supercontig_33.202, evm.TU.supercontig_74.73, evm.TU.supercontig_11.122, evm.TU.supercontig_10.198, evm.TU.supercontig_81.150, evm.TU.supercontig_54.82, evm.TU.contig_36772, evm.TU.contig_39603, evm.TU.supercontig_28.38, evm.TU.supercontig_2529.1, evm.TU.supercontig_86.54, evm.TU.contig_36778, evm.TU.supercontig_32.142, evm.TU.supercontig_55.45, evm.TU.supercontig_64.103,
evm.TU.contig_31298, evm.TU.supercontig_55.146, evm.TU.supercontig_5.161, evm.TU.supercontig_177.19, evm.TU.supercontig_84.90, evm.TU.supercontig_29.9, evm.TU.supercontig_21.170, evm.TU.supercontig_277.4, evm.TU.supercontig_114.12, evm.TU.contig_30763, evm.TU.supercontig_60.60, evm.TU.supercontig_163.14, gevm.TU.contig_34167.1, evm.TU.supercontig_130.33, evm.TU.supercontig_115.61, evm.TU.supercontig_6.321, evm.TU.supercontig_609.4, evm.TU.supercontig_75.92, evm.TU.supercontig_49.166, evm.TU.supercontig_66.103, evm.TU.contig_37070, evm.TU.supercontig_157.1, evm.TU.supercontig_10.226, evm.TU.supercontig_12.106, evm.TU.supercontig_23.76,
evm.TU.supercontig_224.1, evm.TU.supercontig_11.49, evm.TU.supercontig_32.87, evm.TU.supercontig_808.2, evm.TU.supercontig_19.108, evm.TU.supercontig_65.125, evm.TU.supercontig_307.1, evm.TU.supercontig_26.6, evm.TU.supercontig_98.72, evm.TU.supercontig_65.156, evm.TU.supercontig_15.90, evm.TU.supercontig_69.57, evm.TU.supercontig_1296.1, evm.TU.supercontig_1021.2, evm.TU.supercontig_93.10, evm.TU.supercontig_81.143, evm.TU.supercontig_102.30, evm.TU.supercontig_45.56, evm.TU.supercontig_157.28, evm.TU.supercontig_59.107, evm.TU.supercontig_108.33, evm.TU.supercontig_8.183, evm.TU.supercontig_144.29, evm.TU.supercontig_269.1, evm.TU.supercontig_114.58,
evm.TU.supercontig_592.1, evm.TU.supercontig_263.4, evm.TU.supercontig_61.40, evm.TU.supercontig_3344.1, evm.TU.supercontig_21.82, evm.TU.supercontig_35.34, evm.TU.supercontig_66.64, evm.TU.supercontig_22.81, evm.TU.supercontig_80.93, evm.TU.supercontig_2.399, evm.TU.supercontig_3.100, evm.TU.supercontig_12.285, evm.TU.supercontig_75.44, evm.TU.supercontig_13.45, evm.TU.supercontig_107.6, evm.TU.supercontig_25.194, evm.TU.supercontig_13.15, evm.TU.supercontig_10.270, evm.TU.supercontig_99.53, evm.TU.supercontig_45.36, evm.TU.supercontig_3.329, evm.TU.supercontig_835.1, evm.TU.supercontig_5.301, evm.TU.supercontig_2754.1, evm.TU.supercontig_183.3,
evm.TU.supercontig_26.143, evm.TU.supercontig_1191.1, evm.TU.supercontig_75.23, evm.TU.supercontig_22.13, evm.TU.supercontig_54.88, evm.TU.supercontig_92.65, evm.TU.supercontig_37.96, evm.TU.supercontig_13.84, evm.TU.supercontig_1950.2, evm.TU.supercontig_36.167, evm.TU.supercontig_22.30, evm.TU.supercontig_111.11, evm.TU.supercontig_40.92, gevm.TU.contig_40543.1, gevm.TU.contig_28192.2, evm.TU.contig_44662, evm.TU.supercontig_6.375, evm.TU.supercontig_4224.1, evm.TU.supercontig_4522.1, evm.TU.supercontig_139.28, evm.TU.supercontig_7.102, evm.TU.supercontig_49.18, evm.TU.supercontig_3.45, evm.TU.supercontig_107.105, evm.TU.supercontig_47.14,
evm.TU.supercontig_59.45, evm.TU.supercontig_37.146, evm.TU.supercontig_26.70, evm.TU.supercontig_648.3, evm.TU.supercontig_24.35, evm.TU.supercontig_449.1, evm.TU.supercontig_170.42, evm.TU.supercontig_1210.3, evm.TU.supercontig_8.10, evm.TU.supercontig_132.55, evm.TU.supercontig_159.15, gevm.TU.contig_26951.1, evm.TU.supercontig_1084.2, evm.TU.supercontig_117.56, evm.TU.supercontig_13.3, evm.TU.supercontig_97.44, evm.TU.supercontig_234.5, evm.TU.supercontig_87.37, evm.TU.supercontig_66.22, evm.TU.supercontig_720.3, evm.TU.supercontig_50.87, evm.TU.supercontig_813.1, evm.TU.supercontig_13.126, evm.TU.supercontig_9.318, evm.TU.supercontig_209.19,
evm.TU.supercontig_49.118, evm.TU.supercontig_9.334, evm.TU.supercontig_20.39, evm.TU.supercontig_7.252, evm.TU.supercontig_157.71, evm.TU.supercontig_5.248, evm.TU.supercontig_759.1, evm.TU.supercontig_3.103, evm.TU.supercontig_15.125, evm.TU.supercontig_85.81, evm.TU.supercontig_9.23, evm.TU.supercontig_157.67, evm.TU.supercontig_1.32, evm.TU.supercontig_27.133, evm.TU.supercontig_46.167, evm.TU.supercontig_14.151, evm.TU.supercontig_5.197, evm.TU.supercontig_59.64, evm.TU.supercontig_43.67, evm.TU.supercontig_9.3, evm.TU.supercontig_48.106, evm.TU.supercontig_77.12, evm.TU.supercontig_156.13, evm.TU.supercontig_88.15, evm.TU.supercontig_13.239,
evm.TU.supercontig_52.47, evm.TU.supercontig_56.57, evm.TU.supercontig_309.7, evm.TU.supercontig_36.22, evm.TU.supercontig_31.82, evm.TU.supercontig_85.23, evm.TU.supercontig_188.16, evm.TU.supercontig_39.55, evm.TU.supercontig_1.350, evm.TU.supercontig_48.104, evm.TU.supercontig_55.80, evm.TU.supercontig_9.362, evm.TU.contig_39312, evm.TU.supercontig_44.122, evm.TU.supercontig_79.29, evm.TU.supercontig_69.5, evm.TU.supercontig_1469.1, evm.TU.supercontig_85.96, gevm.TU.contig_28700.2, evm.TU.supercontig_48.229, evm.TU.supercontig_57.1, evm.TU.supercontig_190.39, evm.TU.supercontig_116.44, evm.TU.supercontig_77.61, evm.TU.supercontig_4.98,
evm.TU.supercontig_33.109, evm.TU.supercontig_114.33, evm.TU.supercontig_34.140, evm.TU.supercontig_216.9, evm.TU.supercontig_19.112, evm.TU.supercontig_65.74, gevm.TU.contig_33129.2, evm.TU.contig_39947, evm.TU.supercontig_70.20, evm.TU.supercontig_327.3, evm.TU.supercontig_20.67, evm.TU.supercontig_196.10, evm.TU.supercontig_51.105, evm.TU.supercontig_184.27, evm.TU.supercontig_53.34, evm.TU.supercontig_52.42, evm.TU.supercontig_15.48, evm.TU.contig_31810, evm.TU.supercontig_49.68, evm.TU.supercontig_362.2, evm.TU.supercontig_21.65, evm.TU.supercontig_31.18, evm.TU.supercontig_136.74, evm.TU.supercontig_29.60, evm.TU.supercontig_53.142,
evm.TU.supercontig_5.249, evm.TU.supercontig_157.14, evm.TU.supercontig_8.177, evm.TU.supercontig_12.288, gevm.TU.contig_28291.2, evm.TU.supercontig_65.98, evm.TU.supercontig_13.58, evm.TU.supercontig_200.29, evm.TU.supercontig_583.2, evm.TU.supercontig_107.90, evm.TU.supercontig_5.303, evm.TU.supercontig_107.77, evm.TU.supercontig_38.44, evm.TU.contig_36681, evm.TU.supercontig_75.68, evm.TU.supercontig_52.64, evm.TU.supercontig_8.178, evm.TU.supercontig_1.304, evm.TU.supercontig_39.39, evm.TU.supercontig_21.158, evm.TU.supercontig_114.63, evm.TU.contig_35527, evm.TU.supercontig_28.84, evm.TU.supercontig_24.38, evm.TU.supercontig_403.3,
evm.TU.supercontig_1.351, evm.TU.supercontig_6.290, evm.TU.supercontig_21.182, evm.TU.supercontig_9.210, evm.TU.supercontig_48.225, evm.TU.supercontig_52.97, evm.TU.supercontig_2.365, evm.TU.supercontig_3.94, evm.TU.supercontig_107.50, evm.TU.supercontig_26.315, evm.TU.supercontig_136.64, evm.TU.contig_34680, evm.TU.contig_31926, evm.TU.supercontig_53.117, evm.TU.supercontig_248.2, evm.TU.supercontig_93.30, evm.TU.supercontig_8.66, evm.TU.supercontig_131.87, evm.TU.supercontig_2528.1, evm.TU.supercontig_20.43, evm.TU.supercontig_146.21, evm.TU.contig_37194, evm.TU.supercontig_43.55, evm.TU.supercontig_252.5, evm.TU.supercontig_181.14,
evm.TU.supercontig_132.14, evm.TU.supercontig_74.15, gevm.TU.contig_28186.3, evm.TU.supercontig_80.94, evm.TU.supercontig_114.53, evm.TU.supercontig_3.122, evm.TU.supercontig_177.25, evm.TU.supercontig_98.5, evm.TU.supercontig_6.110, evm.TU.supercontig_121.7, evm.TU.supercontig_44.113, evm.TU.supercontig_196.9, evm.TU.supercontig_306.1, evm.TU.supercontig_44.21, evm.TU.supercontig_104.102, evm.TU.supercontig_156.6, evm.TU.supercontig_631.6, evm.TU.supercontig_58.45, evm.TU.supercontig_128.21, evm.TU.supercontig_266.5, evm.TU.supercontig_65.154, evm.TU.supercontig_90.32, evm.TU.supercontig_3.105, evm.TU.supercontig_26.29, evm.TU.contig_37885,
evm.TU.supercontig_193.21, evm.TU.supercontig_25.46, evm.TU.supercontig_29.135, evm.TU.supercontig_8.83, evm.TU.supercontig_65.3, evm.TU.supercontig_3.222, evm.TU.supercontig_26.272, evm.TU.supercontig_157.20, evm.TU.supercontig_64.3, evm.TU.contig_37900, evm.TU.contig_43889, evm.TU.supercontig_50.159, evm.TU.supercontig_46.49, evm.TU.supercontig_198.29, evm.TU.supercontig_99.12, evm.TU.supercontig_263.3, evm.TU.supercontig_207.4, evm.TU.contig_31534, gevm.TU.contig_26789.3, evm.TU.supercontig_11.153, evm.TU.supercontig_801.3, evm.TU.supercontig_127.25, evm.TU.supercontig_80.79, evm.TU.contig_41122, evm.TU.supercontig_26.295,
evm.TU.supercontig_101.5, evm.TU.supercontig_43.78, evm.TU.supercontig_8.65, evm.TU.supercontig_3.50, evm.TU.supercontig_3.255, evm.TU.supercontig_75.65, evm.TU.supercontig_9.134, evm.TU.supercontig_118.45, evm.TU.supercontig_159.35, evm.TU.supercontig_1971.1, evm.TU.supercontig_151.50, evm.TU.supercontig_80.1, evm.TU.supercontig_98.57, evm.TU.supercontig_8.96, evm.TU.supercontig_24.87, evm.TU.supercontig_13.219, evm.TU.supercontig_106.77, evm.TU.supercontig_8.253, evm.TU.supercontig_277.5, evm.TU.supercontig_37.133, evm.TU.supercontig_129.58, evm.TU.supercontig_215.7, evm.TU.supercontig_36.19, evm.TU.supercontig_8.221, evm.TU.supercontig_26.7,
evm.TU.supercontig_21.236, evm.TU.supercontig_3.93, evm.TU.supercontig_126.20, evm.TU.supercontig_12.83, evm.TU.supercontig_59.61, evm.TU.supercontig_13.127, evm.TU.supercontig_16.81, evm.TU.supercontig_76.51, evm.TU.supercontig_13.297, evm.TU.contig_33526, evm.TU.supercontig_273.1, evm.TU.supercontig_33.13, evm.TU.supercontig_80.58, evm.TU.supercontig_43.95, evm.TU.supercontig_37.102, evm.TU.supercontig_48.115, evm.TU.supercontig_118.15, evm.TU.supercontig_451.1, evm.TU.supercontig_84.6, evm.TU.contig_46232, evm.TU.supercontig_104.46, evm.TU.supercontig_157.29, evm.TU.supercontig_1894.1, evm.TU.supercontig_12.72, evm.TU.supercontig_68.18,
evm.TU.supercontig_2.285, evm.TU.supercontig_23.48, evm.TU.supercontig_13.235, evm.TU.supercontig_165.17, evm.TU.supercontig_5.109, evm.TU.contig_29840, evm.TU.contig_29951, evm.TU.supercontig_178.1, evm.TU.supercontig_19.246, gevm.TU.contig_34167.2, evm.TU.supercontig_129.1, evm.TU.supercontig_104.6, evm.TU.supercontig_45.12, evm.TU.supercontig_106.98, evm.TU.supercontig_352.5, evm.TU.contig_43701, evm.TU.supercontig_138.19, evm.TU.supercontig_37.163, evm.TU.supercontig_88.54, evm.TU.supercontig_10.240, evm.TU.supercontig_140.1, evm.TU.supercontig_70.104, evm.TU.supercontig_106.91, gevm.TU.contig_33664.1, evm.TU.supercontig_182.16,
evm.TU.supercontig_45.10, evm.TU.supercontig_425.3, evm.TU.supercontig_55.73, evm.TU.supercontig_112.28, evm.TU.supercontig_157.26, evm.TU.supercontig_195.12, evm.TU.supercontig_2.4, evm.TU.supercontig_115.71, evm.TU.supercontig_15.9, evm.TU.supercontig_37.107, evm.TU.supercontig_28.18, evm.TU.supercontig_1.229, evm.TU.supercontig_110.46, evm.TU.supercontig_40.81, evm.TU.supercontig_129.49, evm.TU.supercontig_8.94, evm.TU.supercontig_454.3, gevm.TU.contig_28380.2, evm.TU.supercontig_86.47, evm.TU.supercontig_115.54, evm.TU.supercontig_136.81, evm.TU.supercontig_55.25, evm.TU.supercontig_113.18, evm.TU.supercontig_64.92, evm.TU.supercontig_27.91,
evm.TU.supercontig_45.9, evm.TU.supercontig_55.30, evm.TU.supercontig_48.116, evm.TU.supercontig_56.59, evm.TU.supercontig_2055.2, evm.TU.supercontig_685.1, evm.TU.supercontig_15.57, evm.TU.supercontig_1.2, evm.TU.supercontig_9.56, evm.TU.supercontig_32.154, evm.TU.supercontig_26.98, evm.TU.supercontig_283.2, evm.TU.supercontig_39.35, evm.TU.supercontig_73.23, evm.TU.supercontig_205.2, evm.TU.supercontig_95.24, evm.TU.supercontig_22.16, evm.TU.supercontig_15.94, evm.TU.contig_33832, evm.TU.supercontig_113.15, evm.TU.supercontig_958.1, evm.TU.supercontig_202.1, gevm.TU.contig_30992.3, evm.TU.supercontig_1080.2, evm.TU.contig_31503,
evm.TU.supercontig_66.88, evm.TU.contig_38931, evm.TU.supercontig_70.122, evm.TU.supercontig_737.3, evm.TU.supercontig_14.232, evm.TU.supercontig_64.100, evm.TU.supercontig_65.51, evm.TU.supercontig_102.35, evm.TU.supercontig_58.120, evm.TU.supercontig_46.156, evm.TU.supercontig_155.1, evm.TU.supercontig_675.1, evm.TU.supercontig_1.186, evm.TU.supercontig_102.32, evm.TU.supercontig_86.12, evm.TU.supercontig_22.73, evm.TU.supercontig_42.146, evm.TU.supercontig_50.116, evm.TU.supercontig_1379.2, evm.TU.supercontig_142.53, evm.TU.supercontig_15.123, evm.TU.supercontig_33.60, evm.TU.supercontig_81.151, evm.TU.supercontig_954.4, evm.TU.supercontig_26.157,
evm.TU.supercontig_83.15, evm.TU.supercontig_9.255, evm.TU.supercontig_8.50, evm.TU.supercontig_209.33, evm.TU.supercontig_178.10, evm.TU.supercontig_12.273, evm.TU.supercontig_7.244, evm.TU.supercontig_140.13, evm.TU.supercontig_31.54, evm.TU.supercontig_16.112, evm.TU.supercontig_28.19, evm.TU.supercontig_2093.1, evm.TU.supercontig_125.48, evm.TU.supercontig_46.148, evm.TU.supercontig_34.46, evm.TU.supercontig_108.14, evm.TU.supercontig_23.87, evm.TU.supercontig_143.9, evm.TU.supercontig_147.10, evm.TU.supercontig_27.31, evm.TU.supercontig_5.50, evm.TU.supercontig_65.122, evm.TU.supercontig_80.73, evm.TU.supercontig_3992.1, evm.TU.supercontig_152.34,
evm.TU.supercontig_65.103, evm.TU.supercontig_33.120, evm.TU.supercontig_59.106, evm.TU.supercontig_508.5, evm.TU.supercontig_65.73, evm.TU.supercontig_110.11, evm.TU.supercontig_48.150, evm.TU.supercontig_68.24, evm.TU.supercontig_37.98, evm.TU.supercontig_9.125, evm.TU.supercontig_96.36, evm.TU.supercontig_152.48, evm.TU.supercontig_85.91, evm.TU.supercontig_87.20, evm.TU.supercontig_12.239, evm.TU.supercontig_33.76, evm.TU.supercontig_29.154, evm.TU.supercontig_34.91, evm.TU.contig_33943, evm.TU.supercontig_186.12, evm.TU.supercontig_104.45, evm.TU.supercontig_8.89, evm.TU.supercontig_120.40, evm.TU.supercontig_11.42, evm.TU.supercontig_109.10,
evm.TU.supercontig_77.105, evm.TU.supercontig_21.117, evm.TU.supercontig_52.101, evm.TU.supercontig_26.244, evm.TU.supercontig_28.35, evm.TU.supercontig_63.49, evm.TU.supercontig_46.163, evm.TU.supercontig_28.134, evm.TU.supercontig_27.103, evm.TU.supercontig_20.144, evm.TU.supercontig_1868.2, gevm.TU.contig_26396.2, evm.TU.supercontig_794.2, evm.TU.supercontig_38.94, evm.TU.supercontig_37.99, evm.TU.supercontig_74.84, evm.TU.supercontig_48.152, evm.TU.supercontig_81.25, evm.TU.supercontig_50.111, evm.TU.supercontig_8.122, evm.TU.supercontig_34.8, evm.TU.supercontig_9.214, evm.TU.supercontig_2592.1, evm.TU.supercontig_458.3, evm.TU.supercontig_369.4,
evm.TU.supercontig_144.6, evm.TU.contig_30574, evm.TU.supercontig_38.35, evm.TU.supercontig_19.105, evm.TU.contig_36043, evm.TU.contig_28290, evm.TU.supercontig_17.176, evm.TU.supercontig_45.17, evm.TU.supercontig_145.16, evm.TU.supercontig_53.155, evm.TU.supercontig_466.5, evm.TU.supercontig_94.30, evm.TU.supercontig_425.6, evm.TU.supercontig_46.58
